Organism: Tarenaya hassleriana
Source: MapMan bin assignment (PLAZA 5.0)

Genes assigned to this bin (1):
- THA.LOC104813996

MapMan bin: Protein biosynthesis > organelle machinery > plastidial ribosome > large ribosomal subunit proteome > component psRPL13
Identifier: 17.7.2.1.11
Parent bin: Protein biosynthesis > organelle machinery > plastidial ribosome > large ribosomal subunit proteome
